Vancomycin biosynthesis in Amycolatopsis suaedae

Class: Antibiotic biosynthesis. Proteins placed by automatic annotation (unreviewed entries).

Other members. Genes: EWH70_26485 (A0A4Q7J3U8), EWH70_15290 (A0A4Q7J895)
